Organism: Wujia chipingensis NSJ-4, genome GCF_014337155.1 (Clostridia); 5 of 12 orthologous groups of one pathway present.

- MenH, 2-succinyl-6-hydroxy-2,4-cyclohexadiene-1-carboxylate synthase (COG0596; EC 4.2.99.20): H9Q76_RS03340 (WP_117781201.1, 368 aa), H9Q76_RS07475 (WP_249320883.1, 208 aa)
- MenE/FadK, O-succinylbenzoic acid-CoA ligase (COG0318; EC 6.2.1.26): H9Q76_RS02625 (WP_249321530.1, 443 aa), H9Q76_RS12700 (WP_249321261.1, 544 aa)
- FadM, 1,4-dihydroxy-2-naphthoyl-CoA hydrolase (COG0824; EC 3.1.2.28): H9Q76_RS03420 (WP_021985645.1, 143 aa)
- Add, 6-amino-6-deoxyfutalosine deaminase (COG1816; EC 3.5.4.40): H9Q76_RS03240 (WP_188332042.1, 323 aa)
- MtnN, Futalosine hydrolase (COG0775; EC 3.2.2.26): H9Q76_RS05280 (WP_118373677.1, 233 aa)
Not found in this genome: MenF (COG1169), MenD (COG1165), MenC (COG1441), MenB (COG0447), MenA (COG1575), MqnA (COG1427), MqnD (COG2107)

Pathway or system: Menaquinone biosynthesis.
